# Biosynthesis of various plant secondary metabolites - Antarcticirhabdus aurantiaca
KEGG pathway jav00999
Organism: Antarcticirhabdus aurantiaca (Prokaryotes > Bacteria > Alphaproteobacteria > Antarcticirhabdus)
Derived from the reference map by orthology, which does not show that the pathway is active here.
Class: Metabolism > Biosynthesis of other secondary metabolites

[Reactions]
- L-Methionine => S-Adenosyl-L-methionine. Orthophosphate + Diphosphate + S-Adenosyl-L-methionine <=> ATP + L-Methionine + H2O (R00177, EC 2.5.1.6). Catalysed by S-adenosylmethionine synthetase: metK (OXU80_02010).
- cis-beta-D-Glucosyl-2-hydroxycinnamate => cis-2-Hydroxycinnamate. cis-beta-D-Glucosyl-2-hydroxycinnamate + H2O <=> cis-2-Hydroxycinnamate + D-Glucose (R04998, EC 3.2.1.21). Catalysed by beta-glucosidase: OXU80_21805, OXU80_26975.
- 3-Dehydroshikimate => 3,5-Dehydroshikimate. 3-Dehydroshikimate + NADP+ <=> 3,5-Dehydroshikimate + NADPH + H+ (R12885, EC 1.1.1.25). Catalysed by shikimate dehydrogenase: OXU80_28295.
